Chorismate biosynthesis in Granulicella rosea

Class: Metabolic intermediate biosynthesis. Proteins placed by automatic annotation (unreviewed entries).

Sub-pathway: chorismate from D-erythrose 4-phosphate and phosphoenolpyruvate
Step 1 of 7: 3-deoxy-7-phosphoheptulonate synthase (EC 2.5.1.54). Genes: SAMN05421770_104124 (A0A239JUV1)
  D-erythrose 4-phosphate + phosphoenolpyruvate + H2O = 7-phospho-2-dehydro-3-deoxy-D-arabino-heptonate + phosphate [RHEA:14717]
Step 2 of 7: 3-dehydroquinate synthase (EC 4.2.3.4). Genes: aroB (SAMN05421770_101964, A0A239EG66)
  7-phospho-2-dehydro-3-deoxy-D-arabino-heptonate = 3-dehydroquinate + phosphate [RHEA:21968]
Step 3 of 7: 3-dehydroquinate dehydratase (EC 4.2.1.10); shikimate dehydrogenase (NADP(+)) (EC 1.1.1.25). Genes: aroD (SAMN05421770_101797, A0A239E6W7)
  3-dehydroquinate = 3-dehydroshikimate + H2O [RHEA:21096]
  shikimate + NADP(+) = 3-dehydroshikimate + NADPH + H(+) [RHEA:17737]
Step 5 of 7: shikimate kinase (EC 2.7.1.71). Genes: aroK (SAMN05421770_10386, A0A239IFT8)
  shikimate + ATP = 3-phosphoshikimate + ADP + H(+) [RHEA:13121]
Step 6 of 7: 3-phosphoshikimate 1-carboxyvinyltransferase (EC 2.5.1.19). Genes: aroA (SAMN05421770_102543, A0A239HSX7)
  3-phosphoshikimate + phosphoenolpyruvate = 5-O-(1-carboxyvinyl)-3-phosphoshikimate + phosphate [RHEA:21256]
Step 7 of 7: chorismate synthase (EC 4.2.3.5). Genes: aroC (SAMN05421770_103148, A0A239IJW0)
  5-O-(1-carboxyvinyl)-3-phosphoshikimate = chorismate + phosphate [RHEA:21020]
